Valine, leucine and isoleucine biosynthesis - Polymorphum gilvum
KEGG pathway pgv00290
Organism: Polymorphum gilvum (Prokaryotes > Bacteria > Alphaproteobacteria > Polymorphum)
Derived from the reference map by orthology, which does not show that the pathway is active here.
Class: Metabolism > Amino acid metabolism

## Valine/isoleucine biosynthesis, pyruvate => valine / 2-oxobutanoate => isoleucine (module M00019, complete in this genome)
(1) Pyruvate => (S)-2-Acetolactate. (S)-2-Acetolactate + CO2 <=> 2 Pyruvate (R00226, EC 2.2.1.6). Catalysed by acetolactate synthase I/II/III large subunit: SL003B_1405, ilvG (SL003B_3501), alsS (SL003B_4169), SL003B_2526, SL003B_3119, SL003B_1051, ilvB (SL003B_3165), SL003B_0544; acetolactate synthase I/III small subunit: ilvH (SL003B_1404).
(2) (S)-2-Acetolactate <=> 3-Hydroxy-3-methyl-2-oxobutanoic acid (R05071, EC 1.1.1.86). Catalysed by ketol-acid reductoisomerase: SL003B_1397.
(3) 3-Hydroxy-3-methyl-2-oxobutanoic acid <=> (R)-2,3-Dihydroxy-3-methylbutanoate. (R)-2,3-Dihydroxy-3-methylbutanoate + NADP+ <=> 3-Hydroxy-3-methyl-2-oxobutanoic acid + NADPH + H+ (R04440, EC 1.1.1.86). Catalysed by ketol-acid reductoisomerase: SL003B_1397.
* Alternative to steps 2-3: (S)-2-Acetolactate => (R)-2,3-Dihydroxy-3-methylbutanoate. (R)-2,3-Dihydroxy-3-methylbutanoate + NADP+ <=> (S)-2-Acetolactate + NADPH + H+ (R04439, EC 1.1.1.86). Catalysed by ketol-acid reductoisomerase: SL003B_1397.
(4) (R)-2,3-Dihydroxy-3-methylbutanoate => 3-Methyl-2-oxobutanoic acid. (R)-2,3-Dihydroxy-3-methylbutanoate <=> 3-Methyl-2-oxobutanoic acid + H2O (R04441, EC 4.2.1.9). Catalysed by dihydroxy-acid dehydratase: SL003B_2669, SL003B_3167.
(5) 3-Methyl-2-oxobutanoic acid => L-Valine. L-Valine + 2-Oxoglutarate <=> 3-Methyl-2-oxobutanoic acid + L-Glutamate (R01214, EC 2.6.1.42). Catalysed by branched-chain amino acid aminotransferase: SL003B_2978, ilvE (SL003B_2765), SL003B_1205.
(6) New starting compound: 2-Oxobutanoate => (S)-2-Aceto-2-hydroxybutanoate. Pyruvate + 2-Oxobutanoate <=> (S)-2-Aceto-2-hydroxybutanoate + CO2 (R08648, EC 2.2.1.6). Catalysed by acetolactate synthase I/II/III large subunit: SL003B_1405, ilvG, alsS, SL003B_2526, SL003B_3119, SL003B_1051, ilvB, SL003B_0544; acetolactate synthase I/III small subunit: ilvH.
(7) (S)-2-Aceto-2-hydroxybutanoate <=> (R)-3-Hydroxy-3-methyl-2-oxopentanoate (R05069, EC 1.1.1.86). Catalysed by ketol-acid reductoisomerase: SL003B_1397.
(8) (R)-3-Hydroxy-3-methyl-2-oxopentanoate <=> (R)-2,3-Dihydroxy-3-methylpentanoate. (R)-2,3-Dihydroxy-3-methylpentanoate + NADP+ <=> (R)-3-Hydroxy-3-methyl-2-oxopentanoate + NADPH + H+ (R05068, EC 1.1.1.86). Catalysed by ketol-acid reductoisomerase: SL003B_1397.
(9) (R)-2,3-Dihydroxy-3-methylpentanoate => (S)-3-Methyl-2-oxopentanoic acid. (R)-2,3-Dihydroxy-3-methylpentanoate <=> (S)-3-Methyl-2-oxopentanoic acid + H2O (R05070, EC 4.2.1.9). Catalysed by dihydroxy-acid dehydratase: SL003B_2669, SL003B_3167.
(10) (S)-3-Methyl-2-oxopentanoic acid => L-Isoleucine. L-Isoleucine + 2-Oxoglutarate <=> (S)-3-Methyl-2-oxopentanoic acid + L-Glutamate (R02199, EC 2.6.1.42). Catalysed by branched-chain amino acid aminotransferase: SL003B_2978, ilvE, SL003B_1205.

## Leucine biosynthesis, 2-oxoisovalerate => 2-oxoisocaproate (module M00432, complete in this genome)
(1) 3-Methyl-2-oxobutanoic acid + Acetyl-CoA => alpha-Isopropylmalate. alpha-Isopropylmalate + CoA <=> Acetyl-CoA + 3-Methyl-2-oxobutanoic acid + H2O (R01213, EC 2.3.3.13). Catalysed by 2-isopropylmalate synthase: SL003B_1389, leuA1 (SL003B_2736).
(2) alpha-Isopropylmalate <=> (2R,3S)-3-Isopropylmalate. alpha-Isopropylmalate <=> 2-Isopropylmaleate + H2O (R03968, EC 4.2.1.33). Catalysed by 3-isopropylmalate/(R)-2-methylmalate dehydratase large subunit: leuC (SL003B_0090), SL003B_3833; 3-isopropylmalate/(R)-2-methylmalate dehydratase small subunit: leuD (SL003B_0153), leuD (SL003B_3832). Then: (2R,3S)-3-Isopropylmalate <=> 2-Isopropylmaleate + H2O (R04001, EC 4.2.1.33). Catalysed by 3-isopropylmalate/(R)-2-methylmalate dehydratase large subunit: leuC, SL003B_3833; 3-isopropylmalate/(R)-2-methylmalate dehydratase small subunit: leuD.
(3) (2R,3S)-3-Isopropylmalate => 4-Methyl-2-oxopentanoate. (2R,3S)-3-Isopropylmalate + NAD+ <=> (2S)-2-Isopropyl-3-oxosuccinate + NADH + H+ (R04426, EC 1.1.1.85). Catalysed by 3-isopropylmalate dehydrogenase: leuB (SL003B_0365). Then: 4-Methyl-2-oxopentanoate + CO2 <=> (2S)-2-Isopropyl-3-oxosuccinate (R01652). Non-enzymatic.

## Isoleucine biosynthesis, pyruvate => 2-oxobutanoate (module M00535, partly present)
(1) Pyruvate => (R)-2-Methylmalate. Reaction R07399. No gene is listed for this step.
(2) (R)-2-Methylmalate => 2-Methylmaleate. (R)-2-Methylmalate <=> 2-Methylmaleate + H2O (R03896, EC 4.2.1.35). Catalysed by 3-isopropylmalate/(R)-2-methylmalate dehydratase large subunit: leuC, SL003B_3833; 3-isopropylmalate/(R)-2-methylmalate dehydratase small subunit: leuD.
(3) 2-Methylmaleate => D-erythro-3-Methylmalate. 2-Methylmaleate + H2O <=> D-erythro-3-Methylmalate (R03898, EC 4.2.1.35). Catalysed by 3-isopropylmalate/(R)-2-methylmalate dehydratase large subunit: leuC, SL003B_3833; 3-isopropylmalate/(R)-2-methylmalate dehydratase small subunit: leuD.
(4) D-erythro-3-Methylmalate => 2-Oxobutanoate. 2-Oxobutanoate + CO2 + NADH + H+ <=> D-erythro-3-Methylmalate + NAD+ (R00994, EC 1.1.1.85). Catalysed by 3-isopropylmalate dehydrogenase: leuB.

## Further reactions
* L-Threonine => 2-Oxobutanoate. L-Threonine <=> 2-Oxobutanoate + Ammonia (R00996, EC 4.3.1.19). Catalysed by threonine dehydratase: SL003B_3513, SL003B_1487, SL003B_1907.
* L-Leucine <=> 4-Methyl-2-oxopentanoate. L-Leucine + 2-Oxoglutarate <=> 4-Methyl-2-oxopentanoate + L-Glutamate (R01090, EC 2.6.1.42). Catalysed by branched-chain amino acid aminotransferase: SL003B_2978, ilvE, SL003B_1205.

## Modules complete in this genome
* Valine/isoleucine biosynthesis, pyruvate => valine / 2-oxobutanoate => isoleucine (M00019)
* Isoleucine biosynthesis, threonine => 2-oxobutanoate => isoleucine (M00570)
* Leucine biosynthesis, 2-oxoisovalerate => 2-oxoisocaproate (M00432)
